Organism: Mus musculus (translated from human by orthology)
Evidence: text mining, prediction, high-throughput screens or automatic expansion of pathway diagrams; not curated as such by hand

Text-mined or predicted regulation:
Mapk14 (Mitogen-activated protein kinase 14) acts on [this gene product] [NetworKIN; PMID 17570479]
Myc (Myc proto-oncogene protein) regulates transcription of [this gene product] [HTRIdb, RegNetwork, TRED, DoRothEA confidence D; PMID 18414489]
Transcription factors without a cited paper, each regulates transcription of [this gene product]: Atf4, Irf9, Mybl2, Setdb1, Smad4 [ReMap, DoRothEA confidence D]; Cebpa, E2f4, Ets1, Fos, Gata3, Hnf4a, Tfap2c, Tp53 [PAZAR, DoRothEA confidence D]; Ctcf, Stat1 [ARACNe-GTEx, PAZAR, DoRothEA confidence D]; E2f6, Foxa2, Pax5 [ENCODE-proximal]; Foxa1 [ENCODE-proximal, PAZAR, DoRothEA confidence D]; Nr2c2 [JASPAR, ReMap, DoRothEA confidence C]

Target: Agps
Identifier: A2AL50